Glyoxylate and dicarboxylate metabolism in Gordonia amarae NBRC 15530
Subsystem of EMBL GEMs Gordonia amarae NBRC 15530, a genome-scale metabolic model of Gordonia amarae NBRC 15530. It holds 3 reactions and 5 genes.
The model file names no subsystems; reactions are grouped by the subsystem or pathway that their identifiers have in BiGG, VMH, KEGG or MetaCyc, so a group may be only a fragment of its pathway.

1. Glycolate oxidase (GLYCTO1), EC 1.1.3.15
   Glycolate + O2 => Glyoxylate + Hydrogen peroxide  (cytosol)
   Genes: WP_005190641.1 or WP_005191617.1

2. Glyoxylate oxidase (GLXO1)
   Glyoxylate + H2O + NAD+ => 2 H+ + NADH + Oxalate  (cytosol)
   Genes: WP_005182324.1 or WP_005191433.1

3. Glycine oxidase (GLYO1), EC 1.4.3.19, 1.4.3.3
   Glycine + H2O + O2 => Glyoxylate + Hydrogen peroxide + Ammonium  (cytosol)
   Genes: WP_005183942.1

Genes: WP_005182324.1, WP_005191433.1, WP_005190641.1, WP_005191617.1, WP_005183942.1